Metabolic network rhea_BRADU of Bradyrhizobium diazoefficiens (strain JCM 10833 / BCRC 13528 / IAM 13628 / NBRC 14792 / USDA 110): one group of reactions.

- nicotinate-nucleotide--dimethylbenzimidazole phosphoribosyltransferase: nicotinate beta-D-ribonucleotide + 5,6-dimethylbenzimidazole <=> alpha-ribazole 5'-phosphate + H(+) + nicotinate [generic compartment 1]. Genes: cobT
- xanthine phosphoribosyltransferase: GMP + diphosphate <=> 5-phospho-alpha-D-ribose 1-diphosphate + guanine [generic compartment 1]. Genes: bll5610
- hypoxanthine phosphoribosyltransferase: IMP + diphosphate <=> 5-phospho-alpha-D-ribose 1-diphosphate + hypoxanthine [generic compartment 1]. Genes: bll5610
- ATP phosphoribosyltransferase: diphosphate + 1-(5-phospho-beta-D-ribosyl)-ATP <=> 5-phospho-alpha-D-ribose 1-diphosphate + ATP [generic compartment 1]. Genes: hisG
- starch synthase: [(1->4)-alpha-D-glucosyl](n) + ADP-alpha-D-glucose <=> [(1->4)-alpha-D-glucosyl](n+1) + ADP [generic compartment 1]. Genes: bll2778 or glgA
- peptidoglycan glycosyltransferase: [GlcNAc-(1->4)-Mur2Ac(oyl-L-Ala-gamma-D-Glu-L-Lys-D-Ala-D-Ala)](n)-di-trans,octa-cis-undecaprenyl diphosphate + beta-D-GlcNAc-(1->4)-Mur2Ac(oyl-L-Ala-gamma-D-Glu-L-Lys-D-Ala-D-Ala)-di-trans,octa-cis-undecaprenyl diphosphate <=> [GlcNAc-(1->4)-Mur2Ac(oyl-L-Ala-gamma-D-Glu-L-Lys-D-Ala-D-Ala)](n+1)-di-trans,octa-cis-undecaprenyl diphosphate + di-trans,octa-cis-undecaprenyl diphosphate [generic compartment 1]. Genes: mtgA
- S-adenosylmethionine:tRNA ribosyltransferase-isomerase: 7-aminomethyl-7-carbaguanosine(34) in tRNA + S-adenosyl-L-methionine <=> epoxyqueuosine(34) in tRNA + adenine + L-methionine [generic compartment 1]. Genes: queA
- S-methyl-5'-thioadenosine phosphorylase: S-methyl-5'-thioadenosine + phosphate <=> 5-(methylsulfanyl)-alpha-D-ribose 1-phosphate + adenine [generic compartment 1]. Genes: AAV28_RS01630
- orotate phosphoribosyltransferase: orotidine 5'-phosphate + diphosphate <=> 5-phospho-alpha-D-ribose 1-diphosphate + orotate [generic compartment 1]. Genes: pyrE
- xanthine phosphoribosyltransferase: XMP + diphosphate <=> 5-phospho-alpha-D-ribose 1-diphosphate + xanthine [generic compartment 1]. Genes: bll5610
- adenine phosphoribosyltransferase: diphosphate + AMP <=> 5-phospho-alpha-D-ribose 1-diphosphate + adenine [generic compartment 1]. Genes: AAV28_RS08885
- anthranilate phosphoribosyltransferase: diphosphate + N-(5-phospho-beta-D-ribosyl)anthranilate <=> 5-phospho-alpha-D-ribose 1-diphosphate + anthranilate [generic compartment 1]. Genes: trpD
- thymidine phosphorylase: 2-deoxy-alpha-D-ribose 1-phosphate + thymine <=> thymidine + phosphate [generic compartment 1]. Genes: AAV28_RS12095
- undecaprenyldiphospho-muramoylpentapeptide beta-N-acetylglucosaminyltransferase: UDP + di-trans,octa-cis-undecaprenyl diphospho-[N-acetyl-alpha-D-glucosaminyl-(1->4)]-N-acetyl-alpha-D-muramoyl-L-alanyl-D-glutamyl-meso-2,6-diaminopimeloyl-D-alanyl-D-alanine + H(+) <=> UDP-N-acetyl-alpha-D-glucosamine + di-trans,octa-cis-undecaprenyl diphospho-N-acetyl-alpha-D-muramoyl-L-alanyl-D-glutamyl-meso-2,6-diaminopimeloyl-D-alanyl-D-alanine [generic compartment 1]. Genes: murG
- uracil phosphoribosyltransferase: diphosphate + UMP <=> 5-phospho-alpha-D-ribose 1-diphosphate + uracil [generic compartment 1]. Genes: upp
- lipid-A-disaccharide synthase: UDP + a lipid A disaccharide <=> a lipid X + a UDP-2-N,3-O-bis[(3R)-3-hydroxyacyl]-alpha-D-glucosamine [generic compartment 1]. Genes: lpxB

Group: Transferases: glycosyltransferases (EC 2.4)
